Coenzyme A biosynthesis in Giesbergeria anulus

Class: Cofactor biosynthesis. Proteins placed by automatic annotation (unreviewed entries).

Sub-pathway: CoA from (R)-pantothenate
Step 1 of 5: pantothenate kinase (EC 2.7.1.33). Genes: coaX (SAMN02982919_01403, A0A1H9K0V7)
  (R)-pantothenate + ATP = (R)-4'-phosphopantothenate + ADP + H(+) [RHEA:16373]
Step 3 of 5: phosphopantothenoylcysteine decarboxylase (EC 4.1.1.36); phosphopantothenate--cysteine ligase (CTP) (EC 6.3.2.5). Genes: coaBC (SAMN02982919_02359, A0A1H9P3V6)
  N-[(R)-4-phosphopantothenoyl]-L-cysteine + H(+) = (R)-4'-phosphopantetheine + CO2 [RHEA:16793]
  (R)-4'-phosphopantothenate + L-cysteine + CTP = N-[(R)-4-phosphopantothenoyl]-L-cysteine + CMP + diphosphate + H(+) [RHEA:19397]
Step 4 of 5: pantetheine-phosphate adenylyltransferase (EC 2.7.7.3). Genes: coaD (SAMN02982919_01207, A0A1H9ISS4)
  (R)-4'-phosphopantetheine + ATP + H(+) = 3'-dephospho-CoA + diphosphate [RHEA:19801]
Step 5 of 5: dephospho-CoA kinase (EC 2.7.1.24). Genes: coaE (SAMN02982919_01550, A0A1H9KFU3)
  3'-dephospho-CoA + ATP = ADP + CoA + H(+) [RHEA:18245]
